Organism: Xenopus tropicalis

Receptors in cell-cell communication lists:
1. iqgap3: listed by ConnectomeDB2025; inferred from the human pair; PMID 28844702

Ligand: fcn2